AMP biosynthesis via salvage pathway in Shewanella violacea DSS12

Class: Purine metabolism. Proteins placed by automatic annotation (unreviewed entries).

Sub-pathway: AMP from ADP
Step 1 of 1: adenylate kinase (EC 2.7.4.3). Genes: adk (SVI_2777, D4ZM49)
  AMP + ATP = 2 ADP [RHEA:12973]

Sub-pathway: AMP from adenine
Step 1 of 1: adenine phosphoribosyltransferase (EC 2.4.2.7). Genes: apt (SVI_2784, D4ZM56)
  AMP + diphosphate = 5-phospho-alpha-D-ribose 1-diphosphate + adenine [RHEA:16609]
